protein N-glycosylation initial phase (eukaryotic)

Organism: Carica papaya
Source: PapayaCyc enzyme list, placed on PMN pathways by enzyme name (computationally predicted pathway/genome database)

Steps:
1. a dolichyl phosphate + UDP-N-acetyl-α-D-glucosamine => N-acetyl-α-D-glucosaminyl-diphosphodolichol + UMP (EC 2.7.8.15; 2.7.8.15-RXN)
   no enzyme is linked to this step in the database
2. N-acetyl-α-D-glucosaminyl-diphosphodolichol + UDP-N-acetyl-α-D-glucosamine => N-acetyl-β-D-glucosaminyl-(1→4)-N-acetyl-α-D-glucosaminyl-diphosphodolichol + H+ + UDP (EC 2.4.1.141; 2.4.1.141-RXN)
   enzyme: N-acetylglucosaminyldiphosphodolichol N-acetylglucosaminyltransferase, encoded by EVM.TU.SUPERCONTIG_58.76
3. N-acetyl-β-D-glucosaminyl-(1→4)-N-acetyl-α-D-glucosaminyl-diphosphodolichol + GDP-α-D-mannose => β-D-Man-(1→4)-β-D-GlcNAc-(1→4)-α-D-GlcNAc-diphosphodolichol + H+ + GDP (EC 2.4.1.142; 2.4.1.142-RXN)
   enzyme: chitobiosyldiphosphodolichol beta-mannosyltransferase, encoded by EVM.TU.SUPERCONTIG_132.61
4. β-D-Man-(1→4)-β-D-GlcNAc-(1→4)-α-D-GlcNAc-diphosphodolichol + GDP-α-D-mannose => α-D-Man-(1→3)-β-D-Man-(1→4)-β-D-GlcNAc-(1→4)-α-D-GlcNAc-diphosphodolichol + H+ + GDP (EC 2.4.1.132; RXN-5462)
   enzyme: GDP-Man:Man1GlcNAc2-PP-dolichol alpha-1,3-mannosyltransferase, encoded by EVM.TU.SUPERCONTIG_77.17
5. α-D-Man-(1→3)-β-D-Man-(1→4)-β-D-GlcNAc-(1→4)-α-D-GlcNAc-diphosphodolichol + GDP-α-D-mannose => α-D-Man-(1→3)-[α-D-Man-(1→6)]-α-D-Man-(1→4)-β-D-GlcNAc-(1→4)-α-D-GlcNAc-diphosphodolichol + H+ + GDP (EC 2.4.1.257; RXN-5463)
   enzyme: GDP-Man:Man2GlcNAc2-PP-dolichol alpha-1,6-mannosyltransferase, encoded by EVM.TU.SUPERCONTIG_77.17
6. α-D-Man-(1→3)-[α-D-Man-(1→6)]-α-D-Man-(1→4)-β-D-GlcNAc-(1→4)-α-D-GlcNAc-diphosphodolichol + 2 GDP-α-D-mannose => α-D-Man-(1→2)-α-D-Man-(1→2)-α-D-Man-(1→3)-[α-D-Man-(1→6)]-β-D-Man-(1→4)-β-D-GlcNAc-(1→4)-α-D-GlcNAc-diphosphodolichol + 2 GDP + 2 H+ (EC 2.4.1.131; RXN-5464)
   enzyme: DP-Man:Man3GlcNAc2-PP-dolichol alpha-1,2-mannosyltransferase, encoded by EVM.TU.SUPERCONTIG_1441.3
7. α-D-Man-(1→2)-α-D-Man-(1→2)-α-D-Man-(1→3)-[α-D-Man-(1→6)]-β-D-Man-(1→4)-β-D-GlcNAc-(1→4)-α-D-GlcNAc-diphosphodolichol [in] => α-D-Man-(1→2)-α-D-Man-(1→2)-α-D-Man-(1→3)-[α-D-Man-(1→6)]-β-D-Man-(1→4)-β-D-GlcNAc-(1→4)-α-D-GlcNAc-diphosphodolichol [out] (RXN-16592)
   no enzyme is linked to this step in the database
8. GDP-α-D-mannose + a dolichyl phosphate => a dolichyl β-D-mannosyl phosphate + GDP (EC 2.4.1.83; 2.4.1.83-RXN)
   no enzyme is linked to this step in the database
9. a dolichyl β-D-mannosyl phosphate [in] => a dolichyl β-D-mannosyl phosphate [out] (RXN-16594)
   no enzyme is linked to this step in the database
10. α-D-Man-(1→2)-α-D-Man-(1→2)-α-D-Man-(1→3)-[α-D-Man-(1→6)]-β-D-Man-(1→4)-β-D-GlcNAc-(1→4)-α-D-GlcNAc-diphosphodolichol + a dolichyl β-D-mannosyl phosphate => α-D-Man-(1→2)-α-D-Man-(1→2)-α-D-Man-(1→3)-[α-D-Man-(1→3)-α-D-Man-(1→6)]-β-D-Man-(1→4)-β-D-GlcNAc-(1→4)-α-D-GlcNAc-diphosphodolichol + a dolichyl phosphate + H+ (EC 2.4.1.258; RXN-5466)
   enzyme: dolichyl-P-Man:Man5GlcNAc2-PP-dolichol alpha-1,3-mannosyltransferase, encoded by EVM.TU.SUPERCONTIG_9.209
   follows step 7
11. α-D-Man-(1→2)-α-D-Man-(1→2)-α-D-Man-(1→3)-[α-D-Man-(1→3)-α-D-Man-(1→6)]-β-D-Man-(1→4)-β-D-GlcNAc-(1→4)-α-D-GlcNAc-diphosphodolichol + a dolichyl β-D-mannosyl phosphate => α-D-Man-(1→2)-α-D-Man-(1→2)-α-D-Man-(1→3)-[α-D-Man-(1→2)-α-D-Man-(1→3)-α-D-Man-(1→6)]-β-D-Man-(1→4)-β-D-GlcNAc-(1→4)-α-D-GlcNAc-diphosphodolichol + a dolichyl phosphate + H+ (EC 2.4.1.259; RXN-5467)
   enzyme: (mannosyl)6-(N-acetylglucosaminyl)2-diphosphodolichol:dolichyl beta-D-mannosyl phosphate mannosyl transferase, encoded by EVM.TU.SUPERCONTIG_42.125, EVM.TU.SUPERCONTIG_97.103
12. α-D-Man-(1→2)-α-D-Man-(1→2)-α-D-Man-(1→3)-[α-D-Man-(1→2)-α-D-Man-(1→3)-α-D-Man-(1→6)]-β-D-Man-(1→4)-β-D-GlcNAc-(1→4)-α-D-GlcNAc-diphosphodolichol + a dolichyl β-D-mannosyl phosphate => α-D-Man-a-(1→2)-α-D-Man-(1→2)-α-D-Man-(1→3)-[α-D-Man-(1→2)-α-D-Man-(1→3)-[α-D-Man-(1→6)]-α-D-Man-(1→6)]-β-D-Man-(1→4)-β-D-GlcNAc-(1→4)-α-D-GlcNAc-diphosphodolichol + a dolichyl phosphate + H+ (EC 2.4.1.260; RXN-5468)
   no enzyme is linked to this step in the database
13. α-D-Man-a-(1→2)-α-D-Man-(1→2)-α-D-Man-(1→3)-[α-D-Man-(1→2)-α-D-Man-(1→3)-[α-D-Man-(1→6)]-α-D-Man-(1→6)]-β-D-Man-(1→4)-β-D-GlcNAc-(1→4)-α-D-GlcNAc-diphosphodolichol + a dolichyl β-D-mannosyl phosphate => α-D-Man-(1→2)-α-D-Man-(1→2)-α-D-Man-(1→3)-[α-D-Man-(1→2)-α-D-Man-(1→3)-[α-D-Man-(1→2)-α-D-Man-(1→6)]-α-D-Man-(1→6)]-β-D-Man-(1→4)-β-D-GlcNAc-(1→4)-α-D-GlcNAc-diphosphodolichol + a dolichyl phosphate + H+ (EC 2.4.1.261; RXN-5469)
   enzyme: (mannosyl)8-(N-acetylglucosaminyl)2-diphosphodolichol:dolichyl beta-D-mannosyl phosphate mannosyl transferase, encoded by EVM.TU.SUPERCONTIG_42.125, EVM.TU.SUPERCONTIG_97.103
14. a dolichyl phosphate + UDP-α-D-glucose => a dolichyl β-D-glucosyl phosphate + UDP (EC 2.4.1.117; 2.4.1.117-RXN)
   enzyme: UDP-glucose:dolichyl-phosphate glucosyltransferase, encoded by EVM.TU.SUPERCONTIG_1.403
15. a dolichyl β-D-glucosyl phosphate [in] => a dolichyl β-D-glucosyl phosphate [out] (RXN-16593)
   no enzyme is linked to this step in the database
16. α-D-Man-(1→2)-α-D-Man-(1→2)-α-D-Man-(1→3)-[α-D-Man-(1→2)-α-D-Man-(1→3)-[α-D-Man-(1→2)-α-D-Man-(1→6)]-α-D-Man-(1→6)]-β-D-Man-(1→4)-β-D-GlcNAc-(1→4)-α-D-GlcNAc-diphosphodolichol + a dolichyl β-D-glucosyl phosphate => α-D-Glc-(1→3)-α-D-Man-(1→2)-α-D-Man-(1→2)-α-D-Man-(1→3)-[α-D-Man-(1→2)-α-D-Man-(1→3)-[α-D-Man-(1→2)-α-D-Man-(1→6)]-α-D-Man-(1→6)]-β-D-Man-(1→4)-β-D-GlcNAc-(1→4)-α-D-GlcNAc-diphosphodolichol + a dolichyl phosphate + H+ (EC 2.4.1.267; RXN-5470)
   enzyme: (mannosyl)9-(N-acetylglucosaminyl)2-diphosphodolichol glucosyltransferase, encoded by evm.TU.contig_31532, EVM.TU.SUPERCONTIG_179.1
   follows step 13
17. α-D-Glc-(1→3)-α-D-Man-(1→2)-α-D-Man-(1→2)-α-D-Man-(1→3)-[α-D-Man-(1→2)-α-D-Man-(1→3)-[α-D-Man-(1→2)-α-D-Man-(1→6)]-α-D-Man-(1→6)]-β-D-Man-(1→4)-β-D-GlcNAc-(1→4)-α-D-GlcNAc-diphosphodolichol + a dolichyl β-D-glucosyl phosphate => α-D-Glc-(1→3)-α-D-Glc-(1→3)-α-D-Man-(1→2)-α-D-Man-(1→2)-α-D-Man-(1→3)-[α-D-Man-(1→2)-α-D-Man-(1→3)-[α-D-Man-(1→2)-α-D-Man-(1→6)]-α-D-Man-(1→6)]-β-D-Man-(1→4)-β-D-GlcNAc-(1→4)-α-D-GlcNAc-diphosphodolichol + a dolichyl phosphate + H+ (EC 2.4.1.265; RXN-5471)
   no enzyme is linked to this step in the database
18. α-D-Glc-(1→3)-α-D-Glc-(1→3)-α-D-Man-(1→2)-α-D-Man-(1→2)-α-D-Man-(1→3)-[α-D-Man-(1→2)-α-D-Man-(1→3)-[α-D-Man-(1→2)-α-D-Man-(1→6)]-α-D-Man-(1→6)]-β-D-Man-(1→4)-β-D-GlcNAc-(1→4)-α-D-GlcNAc-diphosphodolichol + a dolichyl β-D-glucosyl phosphate => α-D-Glc-(1→2)-α-D-Glc-(1→3)-α-D-Glc-(1→3)-α-D-Man-(1→2)-α-D-Man-(1→2)-α-D-Man-(1→3)-[α-D-Man-(1→2)-α-D-Man-(1→3)-[α-D-Man-(1→2)-α-D-Man-(1→6)]-α-D-Man-(1→6)]-β-D-Man-(1→4)-β-D-GlcNAc-(1→4)-α-D-GlcNAc-diphosphodolichol + a dolichyl phosphate + H+ (EC 2.4.1.256; RXN-5472)
   enzyme: dolichyl-P-Glc:Glc2Man9GlcNAc2-PP-dolichol alpha-1,2-glucosyltransferase, encoded by EVM.TU.SUPERCONTIG_332.7
19. α-D-Glc-(1→2)-α-D-Glc-(1→3)-α-D-Glc-(1→3)-α-D-Man-(1→2)-α-D-Man-(1→2)-α-D-Man-(1→3)-[α-D-Man-(1→2)-α-D-Man-(1→3)-[α-D-Man-(1→2)-α-D-Man-(1→6)]-α-D-Man-(1→6)]-β-D-Man-(1→4)-β-D-GlcNAc-(1→4)-α-D-GlcNAc-diphosphodolichol + a [protein]-L-asparagine => a dolichyl diphosphate + Glc3Man9(GlcNAc)2-[protein] [in] + H+ [in] (EC 2.4.99.18; 2.4.1.119-RXN)
   no enzyme is linked to this step in the database

Genes (11): EVM.TU.SUPERCONTIG_58.76, EVM.TU.SUPERCONTIG_132.61, EVM.TU.SUPERCONTIG_77.17, EVM.TU.SUPERCONTIG_1441.3, EVM.TU.SUPERCONTIG_9.209, EVM.TU.SUPERCONTIG_42.125, EVM.TU.SUPERCONTIG_97.103, EVM.TU.SUPERCONTIG_1.403, evm.TU.contig_31532, EVM.TU.SUPERCONTIG_179.1, EVM.TU.SUPERCONTIG_332.7

Identifier: MANNOSYL-CHITO-DOLICHOL-BIOSYNTHESIS
Synonyms: mannosyl-chito-dolichol biosynthesis; eukaryotic N-linked glycosylation initial steps; dolichyl-diphosphooligosaccharide biosynthesis and attachment
Pathway class: Oligosaccharide Biosynthesis; Protein Glycosylation
Linked pathways: Glc3Man9(GlcNAc)2-[protein] -> protein N-glycosylation (yeast) processing in the ER; UDP-α-D-glucose -> UDP-α-D-glucose biosynthesis I; GDP-α-D-mannose -> GDP-mannose biosynthesis; a dolichyl phosphate -> dolichol and dolichyl phosphate biosynthesis
Evidence in the reference record: experimental
References: PMID 11278778, 10336995, 9878760, 16100113, 15615718, 8472892, 3896128

Summary (from the reference record of this pathway):
General Information: Eukaryotes synthesize asparagine-linked glycans using the lipid-linked precursor, dolichyl-diphosphooligosaccharide. Animals, plants, most fungi, Dictyostelium discoideum (slime mold), and Euglena gracilis use this tetradecasaccharide (14-sugar) precursor, although other protists glycosylate the precursor differently [PMID 15665075, 6088086]. The pathway for N-glycosylation is highly conserved. There is sequence similarity between some of the eukaryotic glycosyltransferases and bacterial transferases involved in murein and lipopolysaccharide biosynthesis. In addition, an N-linked protein glycosylation pathway similar to eukaryotes is found in the archaea (reviewed in [PMID 9878760]). The biosynthetic pathway for this lipid-linked precursor begins with the phosphorylation of dolichol, followed by stepwise addition of sugar residues to form the product dolichyl-diphosphooligosaccharide. This pathway is of particular interest in humans, because defects in the glycosyltransferases involved lead to congenital disorders of glycosylation. The genetic analysis of this pathway in a model organism, the budding yeast Saccharomyces cerevisiae, has helped to elucidate the molecular basis of these disorders (reviewed in [PMID 11306275]). Note that in plants, little information is known concerning the biosynthesis of dolichols [PMID 15336563]. Dolichyl phosphate is the essential carrier lipid for glycosyl residues. Each of the glycosyl residues is added by a specific glycosyltransferase, although not all have been defined [PMID 10517826]. Reactions in this pathway without defined or putative enzymes are indicated as hypothetical. The substrate specificity of these enzymes results in a highly ordered assembly of glycosyl residues [PMID 10336995]. Very little information regarding this pathway is available for the species Arabidopsis thaliana.
